A KEGG organism pathway
Organism: Thermococcus camini (Prokaryotes > Archaea > Methanobacteriota > Thermococcus)
Genes are placed on KEGG's reference pathway by orthology. The organism may not use every step.

## Reaction sequence 1
Step 1: D-Fructose 6-phosphate => D-Glucosamine 6-phosphate. L-Glutamine + D-Fructose 6-phosphate <=> L-Glutamate + D-Glucosamine 6-phosphate (R00768, EC 2.6.1.16). Catalysed by glutamine---fructose-6-phosphate transaminase (isomerizing): glmS (TIRI35C_1191).
Step 2: D-Glucosamine 6-phosphate <=> alpha-D-Glucosamine 1-phosphate. alpha-D-Glucosamine 1-phosphate <=> D-Glucosamine 6-phosphate (R02060, EC 5.4.2.10). Catalysed by phosphoglucosamine mutase: glmM (TIRI35C_1917).
Step 3: alpha-D-Glucosamine 1-phosphate => N-Acetyl-alpha-D-glucosamine 1-phosphate. Acetyl-CoA + alpha-D-Glucosamine 1-phosphate <=> CoA + N-Acetyl-alpha-D-glucosamine 1-phosphate (R05332, EC 2.3.1.157). Catalysed by UDP-N-acetylglucosamine diphosphorylase / glucose-1-phosphate thymidylyltransferase / UDP-N-acetylgalactosamine diphosphorylase / glucosamine-1-phosphate N-acetyltransferase / galactosamine-1-phosphate N-acetyltransferase: glmU (TIRI35C_0723).
Step 4: N-Acetyl-alpha-D-glucosamine 1-phosphate => UDP-N-acetyl-alpha-D-glucosamine. UTP + N-Acetyl-alpha-D-glucosamine 1-phosphate <=> Diphosphate + UDP-N-acetyl-alpha-D-glucosamine (R00416, EC 2.7.7.23). Catalysed by UDP-N-acetylglucosamine diphosphorylase / glucose-1-phosphate thymidylyltransferase / UDP-N-acetylgalactosamine diphosphorylase / glucosamine-1-phosphate N-acetyltransferase / galactosamine-1-phosphate N-acetyltransferase: glmU.

## Reaction sequence 2
Step 1: D-Fructose 6-phosphate <=> D-Mannose 6-phosphate. D-Mannose 6-phosphate <=> D-Fructose 6-phosphate (R00772, EC 5.3.1.8). Catalysed by mannose-1-phosphate guanylyltransferase / mannose-6-phosphate isomerase: xanB (TIRI35C_0589).
Step 2: D-Mannose 6-phosphate <=> D-Mannose 1-phosphate (R01818, EC 5.4.2.8). Catalysed by phosphomannomutase / phosphoglucomutase: TIRI35C_0591.
Step 3: D-Mannose 1-phosphate <=> GDP-mannose. GTP + D-Mannose 1-phosphate <=> Diphosphate + GDP-mannose (R00885, EC 2.7.7.13). Catalysed by mannose-1-phosphate guanylyltransferase: TIRI35C_0649, TIRI35C_1055; mannose-1-phosphate guanylyltransferase / mannose-6-phosphate isomerase: xanB.

## Reaction sequence 3
Step 1: alpha-D-Galactose => alpha-D-Galactose 1-phosphate. ATP + alpha-D-Galactose <=> ADP + alpha-D-Galactose 1-phosphate (R01092, EC 2.7.1.6). Catalysed by galactokinase: galK (TIRI35C_1800).
Step 2: alpha-D-Galactose 1-phosphate <=> UDP-alpha-D-galactose. UDP-glucose + alpha-D-Galactose 1-phosphate <=> D-Glucose 1-phosphate + UDP-alpha-D-galactose (R00955, EC 2.7.7.12). Catalysed by UDPglucose--hexose-1-phosphate uridylyltransferase: galT (TIRI35C_0787).

## Reaction sequence 4
Step 1: UDP-glucose => UDP-glucuronate. UDP-glucose + H2O + 2 NAD+ <=> UDP-glucuronate + 2 NADH + 2 H+ (R00286, EC 1.1.1.22). Catalysed by UDPglucose 6-dehydrogenase: aglM (TIRI35C_0187).
Step 2: UDP-glucuronate <=> UDP-D-galacturonate (R01385, EC 5.1.3.6). Catalysed by UDP-glucuronate 4-epimerase: TIRI35C_0185.

## Reaction sequence 5 (genes listed for only part of it)
Step 1: D-Fructose 6-phosphate => D-Glucosamine 6-phosphate. Reaction R00768 (glmS), as in step 1 of reaction sequence 1.
Step 2: D-Glucosamine 6-phosphate <=> D-Galactosamine 6-phosphate. Reaction R12220. No gene is listed for this step.
Step 3: D-Galactosamine 6-phosphate <=> alpha-D-Galactosamine 1-phosphate. Reaction R12221. No gene is listed for this step.
Step 4: alpha-D-Galactosamine 1-phosphate => N-Acetyl-alpha-D-galactosamine 1-phosphate. Acetyl-CoA + alpha-D-Galactosamine 1-phosphate <=> CoA + N-Acetyl-alpha-D-galactosamine 1-phosphate (R12242, EC 2.3.1.276). Catalysed by UDP-N-acetylglucosamine diphosphorylase / glucose-1-phosphate thymidylyltransferase / UDP-N-acetylgalactosamine diphosphorylase / glucosamine-1-phosphate N-acetyltransferase / galactosamine-1-phosphate N-acetyltransferase: glmU.
Step 5: N-Acetyl-alpha-D-galactosamine 1-phosphate <=> UDP-N-acetyl-D-galactosamine. UTP + N-Acetyl-alpha-D-galactosamine 1-phosphate <=> Diphosphate + UDP-N-acetyl-D-galactosamine (R10183, EC 2.7.7.83). Catalysed by UDP-N-acetylglucosamine diphosphorylase / glucose-1-phosphate thymidylyltransferase / UDP-N-acetylgalactosamine diphosphorylase / glucosamine-1-phosphate N-acetyltransferase / galactosamine-1-phosphate N-acetyltransferase: glmU.

## Reaction sequence 6 (genes listed for only part of it)
Step 1: alpha-D-Glucose => alpha-D-Glucose 6-phosphate. Reaction R01786 or R02189. No gene is listed for this step.
Step 2: alpha-D-Glucose 6-phosphate <=> D-Glucose 1-phosphate. D-Glucose 1-phosphate <=> alpha-D-Glucose 6-phosphate (R00959, EC 5.4.2.2). Catalysed by phosphomannomutase / phosphoglucomutase: TIRI35C_0591.
Step 3: D-Glucose 1-phosphate <=> UDP-glucose. UTP + D-Glucose 1-phosphate <=> Diphosphate + UDP-glucose (R00289, EC 2.7.7.9). Catalysed by UTP--glucose-1-phosphate uridylyltransferase: TIRI35C_0186.

## Further reactions
  UDP-glucose <=> UDP-alpha-D-galactose (R00291, EC 5.1.3.2). Catalysed by UDP-glucose 4-epimerase: TIRI35C_0170, TIRI35C_1341.
  UDP-N-acetyl-alpha-D-glucosamine <=> UDP-N-acetyl-D-mannosamine (R00420, EC 5.1.3.14). Catalysed by UDP-N-acetylglucosamine 2-epimerase (non-hydrolysing): wecB (TIRI35C_0874).
  alpha-D-Glucose 6-phosphate <=> beta-D-Fructose 6-phosphate (R02740, EC 5.3.1.9). Catalysed by glucose-6-phosphate isomerase, archaeal: pgiA (TIRI35C_0587).
  alpha-D-Glucose 6-phosphate <=> D-Fructose 6-phosphate (R13199, EC 5.3.1.9). Catalysed by glucose-6-phosphate isomerase, archaeal: pgiA.
  D-Glucose 1-phosphate => dTDP-glucose. dTTP + D-Glucose 1-phosphate <=> Diphosphate + dTDP-glucose (R02328, EC 2.7.7.24). Catalysed by glucose-1-phosphate thymidylyltransferase: TIRI35C_0172; UDP-N-acetylglucosamine diphosphorylase / glucose-1-phosphate thymidylyltransferase / UDP-N-acetylgalactosamine diphosphorylase / glucosamine-1-phosphate N-acetyltransferase / galactosamine-1-phosphate N-acetyltransferase: glmU.

The pathway described above: Amino sugar and nucleotide sugar metabolism - Thermococcus camini
KEGG pathway tcq00520
Class: Metabolism > Glycan biosynthesis and metabolism

## Modules complete in this genome
  UDP-Gal biosynthesis, Gal => UDP-Gal (M00554)
  UDP-GlcNAc biosynthesis, prokaryotes, Fru-6P => UDP-GlcNAc (M00909)
  UDP-GlcA/GalA biosynthesis, UDP-Glc => UDP-GlcA => UDP-GalA (M00999)
  GDP-Man biosynthesis, Fru-6P => GDP-Man (M01000)
